Mycolic acid biosynthesis - Sulfitobacter alexandrii
KEGG pathway suam00074
Organism: Sulfitobacter alexandrii (Prokaryotes > Bacteria > Alphaproteobacteria > Sulfitobacter)
Genes are placed on KEGG's reference pathway by orthology. The organism may not use every step.
Class: Metabolism > Lipid metabolism

[Reactions]
Acetyl-CoA => Malonyl-CoA. ATP + Acetyl-CoA + HCO3- <=> ADP + Orthophosphate + Malonyl-CoA (R00742, EC 6.4.1.2). Catalysed by acetyl-CoA/propionyl-CoA/long-chain acyl-CoA carboxylase, biotin carboxylase, biotin carboxyl carrier protein: BOO69_21765.
Malonyl-CoA + Acyl-carrier protein => Malonyl-[acyl-carrier protein]. Malonyl-CoA + Acyl-carrier protein <=> CoA + Malonyl-[acyl-carrier protein] (R01626, EC 2.3.1.39). Catalysed by [acyl-carrier-protein] S-malonyltransferase: BOO69_10700.
Very-long-chain acyl-CoA => Very-long-chain alpha-carboxyacyl-CoA. ATP + Very-long-chain acyl-CoA + HCO3- <=> ADP + Orthophosphate + Very-long-chain alpha-carboxyacyl-CoA (R13256, EC 6.4.1.-). Catalysed by acetyl-CoA/propionyl-CoA/long-chain acyl-CoA carboxylase, biotin carboxylase, biotin carboxyl carrier protein: BOO69_21765.
Apo-[acyl-carrier protein] => Acyl-carrier protein. CoA + Apo-[acyl-carrier protein] <=> Adenosine 3',5'-bisphosphate + Acyl-carrier protein (R01625, EC 2.7.8.7). Catalysed by holo-[acyl-carrier protein] synthase: BOO69_01685.

[Other genes on the map]
BOO69_08500: phosphopantetheine-binding protein [K02078]
BOO69_10685: acyl carrier protein [K02078]
